3-deoxy-D-manno-octulosonate biosynthesis in Halomonas caseinilytica

Class: Carbohydrate biosynthesis. Proteins placed by automatic annotation (unreviewed entries).

Sub-pathway: 3-deoxy-D-manno-octulosonate from D-ribulose 5-phosphate
Step 2 of 3: 3-deoxy-8-phosphooctulonate synthase (EC 2.5.1.55). Genes: kdsA (SAMN05192556_102184, A0A1M6R084)
  D-arabinose 5-phosphate + phosphoenolpyruvate + H2O = 3-deoxy-alpha-D-manno-2-octulosonate-8-phosphate + phosphate [RHEA:14053]
